Selenocysteinyl-tRNA(Sec) biosynthesis in Thiothrix caldifontis

Class: Aminoacyl-tRNA biosynthesis. Proteins placed by automatic annotation (unreviewed entries).

Sub-pathway: L-seryl-tRNA(Sec) from L-serine and tRNA(Sec)
Step 1 of 1: serine--tRNA ligase (EC 6.1.1.11). Genes: serS (SAMN05660964_03130, A0A1H4FTY7)
  tRNA(Sec) + L-serine + ATP = L-seryl-tRNA(Sec) + AMP + diphosphate + H(+) [RHEA:42580]
  tRNA(Ser) + L-serine + ATP = L-seryl-tRNA(Ser) + AMP + diphosphate + H(+) [RHEA:12292]
